Organism: Petunia axillaris
Source: MapMan bin assignment (PLAZA 5.0)

Component OST1 (2):
Peaxi162Scf00680g00414, Peaxi162Scf01175g00017

Component OST2 (2):
Peaxi162Scf00045g00321, Peaxi162Scf00170g00812

Component OST3/6 (3):
Peaxi162Scf00079g00073, Peaxi162Scf00241g00121, Peaxi162Scf00427g00012

Component DGL1 (2):
Peaxi162Scf00016g00944, Peaxi162Scf00684g00567

Component HAP6 (2):
Peaxi162Scf00320g00717 Peaxi162Scf00906g00225

Component STT3 (3):
Peaxi162Scf00001g10123, Peaxi162Scf00171g00236, Peaxi162Scf00665g00214

MapMan bin: Protein modification > glycosylation > N-linked glycosylation > oligosaccharyl transferase (OST) complex
Identifier: 18.1.1.5
Parent bin: Protein modification > glycosylation > N-linked glycosylation
Child terms with annotated genes: Protein modification > glycosylation > N-linked glycosylation > oligosaccharyl transferase (OST) complex > component OST1 (2); Protein modification > glycosylation > N-linked glycosylation > oligosaccharyl transferase (OST) complex > component OST2 (2); Protein modification > glycosylation > N-linked glycosylation > oligosaccharyl transferase (OST) complex > component OST3/6 (3); Protein modification > glycosylation > N-linked glycosylation > oligosaccharyl transferase (OST) complex > component DGL1 (2); Protein modification > glycosylation > N-linked glycosylation > oligosaccharyl transferase (OST) complex > component HAP6 (2); Protein modification > glycosylation > N-linked glycosylation > oligosaccharyl transferase (OST) complex > component STT3 (3)
